A KEGG organism pathway
Organism: Blastococcus sp. PRF04-17 (Prokaryotes > Bacteria > Actinomycetota > Blastococcus)
The steps and any description are KEGG's general ones. This genome's genes are matched to them by orthology.

Reactions
Dolichyl phosphate D-mannose + [Protein]-L-serine <=> Dolichyl phosphate + G13027 (R07620, EC 2.4.1.109). Catalysed by dolichyl-phosphate-mannose-protein mannosyltransferase: MVA48_12110.

Name of this pathway: Other types of O-glycan biosynthesis - Blastococcus sp. PRF04-17
KEGG pathway blap00514
Class: Metabolism > Glycan biosynthesis and metabolism

O-linked glycosylation is the attachment of monosaccharides to the hydroxyl groups of amino acids, mostly serine and threonine, and is found in eukaryotes, archaea and bacteria. O-glycans exhibit diverse types of modifications where the innermost monosaccharide is N-acetylgalactosamine (map00512), mannose in mammals (map00515), and others (this map) including N-acetylglucosamine, fucose, glucose, galactose, mannose in yeast and arabinose in plants.
